Organism: Polytolypa hystricis UAMH7299. Proteins placed by automatic annotation (unreviewed entries).

Sub-pathway: L-ornithine and urea from L-arginine
Step 1 of 1: arginase (EC 3.5.3.1). Genes: AJ80_05247 (A0A2B7XWR8)
  L-arginine + H2O = urea + L-ornithine [RHEA:20569]

Pathway: urea cycle (nitrogen metabolism) in Polytolypa hystricis UAMH7299.
